Phosphatidylserine biosynthesis in Takifugu rubripes

Class: Phospholipid metabolism. Proteins placed by automatic annotation (unreviewed entries).

Member: L-serine-phosphatidylethanolamine phosphatidyltransferase (EC 2.7.8.29). Genes: ptdss1b (H2TNP7), ptdss1a (H2UJR9)
  a 1,2-diacyl-sn-glycero-3-phosphoethanolamine + L-serine = a 1,2-diacyl-sn-glycero-3-phospho-L-serine + ethanolamine [RHEA:27606]
Member: L-serine-phosphatidylethanolamine phosphatidyltransferase (EC 2.7.8.29). Genes: ptdss2 (A0A674MFZ1)
  a 1,2-diacyl-sn-glycero-3-phosphoethanolamine + L-serine = a 1,2-diacyl-sn-glycero-3-phospho-L-serine + ethanolamine [RHEA:27606]
  1-octadecanoyl-2-(4Z,7Z,10Z,13Z,16Z,19Z-docosahexaenoyl)-sn-glycero-3-phosphoethanolamine + L-serine = 1-octadecanoyl-2-(4Z,7Z,10Z,13Z,16Z,19Z-docosahexaenoyl)-sn-glycero-3-phosphoserine + ethanolamine [RHEA:41492]
  1-octadecanoyl-2-(5Z,8Z,11Z,14Z)-eicosatetraenoyl-sn-glycero-3-phosphoethanolamine + L-serine = 1-octadecanoyl-2-(5Z,8Z,11Z,14Z)-eicosatetraenoyl-sn-glycero-3-phosphoserine + ethanolamine [RHEA:41500]
  1-octadecanoyl-2-(9Z-octadecenoyl)-sn-glycero-3-phosphoethanolamine + L-serine = 1-octadecanoyl-2-(9Z-octadecenoyl)-sn-glycero-3-phospho-L-serine + ethanolamine [RHEA:40795]
  1-hexadecanoyl-2-(4Z,7Z,10Z,13Z,16Z,19Z-docosahexaenoyl)-sn-glycero-3-phosphoethanolamine + L-serine = 1-hexadecanoyl-2-(4Z,7Z,10Z,13Z,16Z,19Z-docosahexaenoyl)-sn-glycero-3-phosphoserine + ethanolamine [RHEA:41488]
  1-(1Z-octadecenyl)-2-(9Z-octadecenoyl)-sn-glycero-3-phosphoethanolamine + L-serine = 1-(1Z-octadecenyl)-2-(9Z-octadecenoyl)-sn-glycero-3-phospho-L-serine + ethanolamine [RHEA:41600]
  1-(1Z-octadecenyl)-2-(5Z,8Z,11Z,14Z- eicosatetraenoyl)-sn-glycero-3-phosphoethanolamine + L-serine = 1-(1Z-octadecenyl)-2-(5Z,8Z,11Z,14Z-eicosatetraenoyl)-sn-glycero-3-phospho-L-serine + ethanolamine [RHEA:41604]
  1-(1Z-octadecenyl)-2-(4Z,7Z,10Z,13Z,16Z,19Z-docosahexaenoyl)-sn-glycero-3-phosphoethanolamine + L-serine = 1-(1Z-octadecenyl)-2-(4Z,7Z,10Z,13Z,16Z,19Z-docosahexaenoyl)-sn-glycero-3-phospho-L-serine + ethanolamine [RHEA:41496]
  1-hexadecanoyl-2-(9Z-octadecenoyl)-sn-glycero-3-phosphoethanolamine + L-serine = 1-hexadecanoyl-2-(9Z-octadecenoyl)-sn-glycero-3-phospho-L-serine + ethanolamine [RHEA:41484]
Member: L-serine-phosphatidylethanolamine phosphatidyltransferase (EC 2.7.8.29). Genes: ptdss2 (A0A674PQ00)
  a 1,2-diacyl-sn-glycero-3-phosphoethanolamine + L-serine = a 1,2-diacyl-sn-glycero-3-phospho-L-serine + ethanolamine [RHEA:27606]
  1-(1Z-octadecenyl)-2-(4Z,7Z,10Z,13Z,16Z,19Z-docosahexaenoyl)-sn-glycero-3-phosphoethanolamine + L-serine = 1-(1Z-octadecenyl)-2-(4Z,7Z,10Z,13Z,16Z,19Z-docosahexaenoyl)-sn-glycero-3-phospho-L-serine + ethanolamine [RHEA:41496]
  1-(1Z-octadecenyl)-2-(5Z,8Z,11Z,14Z- eicosatetraenoyl)-sn-glycero-3-phosphoethanolamine + L-serine = 1-(1Z-octadecenyl)-2-(5Z,8Z,11Z,14Z-eicosatetraenoyl)-sn-glycero-3-phospho-L-serine + ethanolamine [RHEA:41604]
  1-octadecanoyl-2-(5Z,8Z,11Z,14Z)-eicosatetraenoyl-sn-glycero-3-phosphoethanolamine + L-serine = 1-octadecanoyl-2-(5Z,8Z,11Z,14Z)-eicosatetraenoyl-sn-glycero-3-phosphoserine + ethanolamine [RHEA:41500]
  1-octadecanoyl-2-(4Z,7Z,10Z,13Z,16Z,19Z-docosahexaenoyl)-sn-glycero-3-phosphoethanolamine + L-serine = 1-octadecanoyl-2-(4Z,7Z,10Z,13Z,16Z,19Z-docosahexaenoyl)-sn-glycero-3-phosphoserine + ethanolamine [RHEA:41492]
  1-(1Z-octadecenyl)-2-(9Z-octadecenoyl)-sn-glycero-3-phosphoethanolamine + L-serine = 1-(1Z-octadecenyl)-2-(9Z-octadecenoyl)-sn-glycero-3-phospho-L-serine + ethanolamine [RHEA:41600]
  1-hexadecanoyl-2-(4Z,7Z,10Z,13Z,16Z,19Z-docosahexaenoyl)-sn-glycero-3-phosphoethanolamine + L-serine = 1-hexadecanoyl-2-(4Z,7Z,10Z,13Z,16Z,19Z-docosahexaenoyl)-sn-glycero-3-phosphoserine + ethanolamine [RHEA:41488]
  1-hexadecanoyl-2-(9Z-octadecenoyl)-sn-glycero-3-phosphoethanolamine + L-serine = 1-hexadecanoyl-2-(9Z-octadecenoyl)-sn-glycero-3-phospho-L-serine + ethanolamine [RHEA:41484]
  1-octadecanoyl-2-(9Z-octadecenoyl)-sn-glycero-3-phosphoethanolamine + L-serine = 1-octadecanoyl-2-(9Z-octadecenoyl)-sn-glycero-3-phospho-L-serine + ethanolamine [RHEA:40795]
Member: L-serine-phosphatidylethanolamine phosphatidyltransferase (EC 2.7.8.29). Genes: ptdss2 (H2UX69)
  a 1,2-diacyl-sn-glycero-3-phosphoethanolamine + L-serine = a 1,2-diacyl-sn-glycero-3-phospho-L-serine + ethanolamine [RHEA:27606]
  1-(1Z-octadecenyl)-2-(9Z-octadecenoyl)-sn-glycero-3-phosphoethanolamine + L-serine = 1-(1Z-octadecenyl)-2-(9Z-octadecenoyl)-sn-glycero-3-phospho-L-serine + ethanolamine [RHEA:41600]
  1-(1Z-octadecenyl)-2-(4Z,7Z,10Z,13Z,16Z,19Z-docosahexaenoyl)-sn-glycero-3-phosphoethanolamine + L-serine = 1-(1Z-octadecenyl)-2-(4Z,7Z,10Z,13Z,16Z,19Z-docosahexaenoyl)-sn-glycero-3-phospho-L-serine + ethanolamine [RHEA:41496]
  1-octadecanoyl-2-(5Z,8Z,11Z,14Z)-eicosatetraenoyl-sn-glycero-3-phosphoethanolamine + L-serine = 1-octadecanoyl-2-(5Z,8Z,11Z,14Z)-eicosatetraenoyl-sn-glycero-3-phosphoserine + ethanolamine [RHEA:41500]
  1-hexadecanoyl-2-(9Z-octadecenoyl)-sn-glycero-3-phosphoethanolamine + L-serine = 1-hexadecanoyl-2-(9Z-octadecenoyl)-sn-glycero-3-phospho-L-serine + ethanolamine [RHEA:41484]
  1-octadecanoyl-2-(4Z,7Z,10Z,13Z,16Z,19Z-docosahexaenoyl)-sn-glycero-3-phosphoethanolamine + L-serine = 1-octadecanoyl-2-(4Z,7Z,10Z,13Z,16Z,19Z-docosahexaenoyl)-sn-glycero-3-phosphoserine + ethanolamine [RHEA:41492]
  1-hexadecanoyl-2-(4Z,7Z,10Z,13Z,16Z,19Z-docosahexaenoyl)-sn-glycero-3-phosphoethanolamine + L-serine = 1-hexadecanoyl-2-(4Z,7Z,10Z,13Z,16Z,19Z-docosahexaenoyl)-sn-glycero-3-phosphoserine + ethanolamine [RHEA:41488]
  1-octadecanoyl-2-(9Z-octadecenoyl)-sn-glycero-3-phosphoethanolamine + L-serine = 1-octadecanoyl-2-(9Z-octadecenoyl)-sn-glycero-3-phospho-L-serine + ethanolamine [RHEA:40795]
  1-(1Z-octadecenyl)-2-(5Z,8Z,11Z,14Z- eicosatetraenoyl)-sn-glycero-3-phosphoethanolamine + L-serine = 1-(1Z-octadecenyl)-2-(5Z,8Z,11Z,14Z-eicosatetraenoyl)-sn-glycero-3-phospho-L-serine + ethanolamine [RHEA:41604]
Member: L-serine-phosphatidylethanolamine phosphatidyltransferase (EC 2.7.8.29). Genes: ptdss2 (A0A674PDI6)
  a 1,2-diacyl-sn-glycero-3-phosphoethanolamine + L-serine = a 1,2-diacyl-sn-glycero-3-phospho-L-serine + ethanolamine [RHEA:27606]
  1-(1Z-octadecenyl)-2-(9Z-octadecenoyl)-sn-glycero-3-phosphoethanolamine + L-serine = 1-(1Z-octadecenyl)-2-(9Z-octadecenoyl)-sn-glycero-3-phospho-L-serine + ethanolamine [RHEA:41600]
  1-octadecanoyl-2-(5Z,8Z,11Z,14Z)-eicosatetraenoyl-sn-glycero-3-phosphoethanolamine + L-serine = 1-octadecanoyl-2-(5Z,8Z,11Z,14Z)-eicosatetraenoyl-sn-glycero-3-phosphoserine + ethanolamine [RHEA:41500]
  1-(1Z-octadecenyl)-2-(5Z,8Z,11Z,14Z- eicosatetraenoyl)-sn-glycero-3-phosphoethanolamine + L-serine = 1-(1Z-octadecenyl)-2-(5Z,8Z,11Z,14Z-eicosatetraenoyl)-sn-glycero-3-phospho-L-serine + ethanolamine [RHEA:41604]
  1-hexadecanoyl-2-(4Z,7Z,10Z,13Z,16Z,19Z-docosahexaenoyl)-sn-glycero-3-phosphoethanolamine + L-serine = 1-hexadecanoyl-2-(4Z,7Z,10Z,13Z,16Z,19Z-docosahexaenoyl)-sn-glycero-3-phosphoserine + ethanolamine [RHEA:41488]
  1-hexadecanoyl-2-(9Z-octadecenoyl)-sn-glycero-3-phosphoethanolamine + L-serine = 1-hexadecanoyl-2-(9Z-octadecenoyl)-sn-glycero-3-phospho-L-serine + ethanolamine [RHEA:41484]
  1-octadecanoyl-2-(9Z-octadecenoyl)-sn-glycero-3-phosphoethanolamine + L-serine = 1-octadecanoyl-2-(9Z-octadecenoyl)-sn-glycero-3-phospho-L-serine + ethanolamine [RHEA:40795]
  1-(1Z-octadecenyl)-2-(4Z,7Z,10Z,13Z,16Z,19Z-docosahexaenoyl)-sn-glycero-3-phosphoethanolamine + L-serine = 1-(1Z-octadecenyl)-2-(4Z,7Z,10Z,13Z,16Z,19Z-docosahexaenoyl)-sn-glycero-3-phospho-L-serine + ethanolamine [RHEA:41496]
  1-octadecanoyl-2-(4Z,7Z,10Z,13Z,16Z,19Z-docosahexaenoyl)-sn-glycero-3-phosphoethanolamine + L-serine = 1-octadecanoyl-2-(4Z,7Z,10Z,13Z,16Z,19Z-docosahexaenoyl)-sn-glycero-3-phosphoserine + ethanolamine [RHEA:41492]
Member: L-serine-phosphatidylethanolamine phosphatidyltransferase (EC 2.7.8.29). Genes: ptdss2 (A0A674NH96)
  a 1,2-diacyl-sn-glycero-3-phosphoethanolamine + L-serine = a 1,2-diacyl-sn-glycero-3-phospho-L-serine + ethanolamine [RHEA:27606]
  1-(1Z-octadecenyl)-2-(5Z,8Z,11Z,14Z- eicosatetraenoyl)-sn-glycero-3-phosphoethanolamine + L-serine = 1-(1Z-octadecenyl)-2-(5Z,8Z,11Z,14Z-eicosatetraenoyl)-sn-glycero-3-phospho-L-serine + ethanolamine [RHEA:41604]
  1-octadecanoyl-2-(4Z,7Z,10Z,13Z,16Z,19Z-docosahexaenoyl)-sn-glycero-3-phosphoethanolamine + L-serine = 1-octadecanoyl-2-(4Z,7Z,10Z,13Z,16Z,19Z-docosahexaenoyl)-sn-glycero-3-phosphoserine + ethanolamine [RHEA:41492]
  1-octadecanoyl-2-(5Z,8Z,11Z,14Z)-eicosatetraenoyl-sn-glycero-3-phosphoethanolamine + L-serine = 1-octadecanoyl-2-(5Z,8Z,11Z,14Z)-eicosatetraenoyl-sn-glycero-3-phosphoserine + ethanolamine [RHEA:41500]
  1-hexadecanoyl-2-(9Z-octadecenoyl)-sn-glycero-3-phosphoethanolamine + L-serine = 1-hexadecanoyl-2-(9Z-octadecenoyl)-sn-glycero-3-phospho-L-serine + ethanolamine [RHEA:41484]
  1-(1Z-octadecenyl)-2-(9Z-octadecenoyl)-sn-glycero-3-phosphoethanolamine + L-serine = 1-(1Z-octadecenyl)-2-(9Z-octadecenoyl)-sn-glycero-3-phospho-L-serine + ethanolamine [RHEA:41600]
  1-octadecanoyl-2-(9Z-octadecenoyl)-sn-glycero-3-phosphoethanolamine + L-serine = 1-octadecanoyl-2-(9Z-octadecenoyl)-sn-glycero-3-phospho-L-serine + ethanolamine [RHEA:40795]
  1-hexadecanoyl-2-(4Z,7Z,10Z,13Z,16Z,19Z-docosahexaenoyl)-sn-glycero-3-phosphoethanolamine + L-serine = 1-hexadecanoyl-2-(4Z,7Z,10Z,13Z,16Z,19Z-docosahexaenoyl)-sn-glycero-3-phosphoserine + ethanolamine [RHEA:41488]
  1-(1Z-octadecenyl)-2-(4Z,7Z,10Z,13Z,16Z,19Z-docosahexaenoyl)-sn-glycero-3-phosphoethanolamine + L-serine = 1-(1Z-octadecenyl)-2-(4Z,7Z,10Z,13Z,16Z,19Z-docosahexaenoyl)-sn-glycero-3-phospho-L-serine + ethanolamine [RHEA:41496]
